(R)-pantothenate biosynthesis in Anoxybacteroides tepidamans

Class: Cofactor biosynthesis. Proteins placed by automatic annotation (unreviewed entries).

Sub-pathway: (R)-pantoate from 3-methyl-2-oxobutanoate
Step 1 of 2: 3-methyl-2-oxobutanoate hydroxymethyltransferase (EC 2.1.2.11). Genes: panB (HNQ34_000452, A0A7W8IMQ5)
  (6R)-5,10-methylene-5,6,7,8-tetrahydrofolate + 3-methyl-2-oxobutanoate + H2O = 2-dehydropantoate + (6S)-5,6,7,8-tetrahydrofolate [RHEA:11824]
Step 2 of 2: 2-dehydropantoate 2-reductase (EC 1.1.1.169). Genes: HNQ34_000880 (A0A7W8MUD7), HNQ34_002432 (A0A7W8MV86)
  (R)-pantoate + NADP(+) = 2-dehydropantoate + NADPH + H(+) [RHEA:16233]

Sub-pathway: beta-alanine from L-aspartate
Step 1 of 1: aspartate 1-decarboxylase (EC 4.1.1.11). Genes: panD (HNQ34_000450, A0A7W8IMT1)
  L-aspartate + H(+) = beta-alanine + CO2 [RHEA:19497]

Sub-pathway: (R)-pantothenate from (R)-pantoate and beta-alanine
Step 1 of 1: pantoate--beta-alanine ligase (AMP-forming) (EC 6.3.2.1). Genes: panC (HNQ34_000451, A0A7W8IMX3)
  (R)-pantoate + beta-alanine + ATP = (R)-pantothenate + AMP + diphosphate + H(+) [RHEA:10912]
